# RNA polymerase - Mya arenaria (softshell)
KEGG pathway maea03020
Organism: Mya arenaria (softshell) (Eukaryotes > Animals > other Protostomes > Mollusks)
Genes are placed on KEGG's reference pathway by orthology. The organism may not use every step.
Only part of this genome's gene assignments is listed here.
Class: Genetic Information Processing > Transcription

Genes
- 128238940: DNA-directed RNA polymerase I subunit RPA1 [K02999; EC 2.7.7.6]
- 128208383: DNA-directed RNA polymerase I subunit RPA2-like [K03002; EC 2.7.7.6]
- 128228418: DNA-directed RNA polymerase I subunit RPA49 [K03005]
- 128219910: DNA-directed RNA polymerase II subunit RPB1-like [K03006; EC 2.7.7.6]
- 128232053: DNA-directed RNA polymerase II subunit RPB11 [K03008]
- 128211312: DNA-directed RNA polymerase II subunit RPB2 [K03010; EC 2.7.7.6]
- 128243093: DNA-directed RNA polymerase II subunit RPB3 [K03011]
- 128202931: DNA-directed RNA polymerase II subunit RPB4 [K03012]
- 128213129: DNA-directed RNA polymerases I, II, and III subunit RPABC1 [K03013]
- 128234596: DNA-directed RNA polymerase II subunit RPB7 [K03015]
- 128234244: DNA-directed RNA polymerases I, II, and III subunit RPABC3 [K03016]
- 128221622: DNA-directed RNA polymerase III subunit RPC1 [K03018; EC 2.7.7.6]
- 128227825: DNA-directed RNA polymerases I and III subunit RPAC2 [K03020]
- 128236592: DNA-directed RNA polymerase III subunit RPC2 [K03021; EC 2.7.7.6]
- 128208541: DNA-directed RNA polymerase III subunit RPC8 [K03022]
- 128225645: DNA-directed RNA polymerase III subunit RPC3 [K03023]
- 128229087: DNA-directed RNA polymerase III subunit RPC7 [K03024]
- 128207227: DNA-directed RNA polymerase III subunit RPC6 [K03025]
- 128207924: DNA-directed RNA polymerases I and III subunit RPAC1 [K03027]
- 128243145: DNA-directed RNA polymerase III subunit RPC5 [K14721]
- 128226863: DNA-directed RNA polymerase II subunit GRINL1A [K21987]
- 128214250: DNA-directed RNA polymerase III subunit RPC9 [K25304]
